PCOLCE: predicted functional interactions
Reactome functional interaction network. Organism: Homo sapiens.

PCOLCE has a predicted functional interaction (classifier score) with MMP2 (0.91).